Amino acid metabolism > degradation > branched-chain amino acid > acyl-CoA dehydrogenase oxidation
Eucalyptus grandis, MapMan bin assignment (PLAZA 5.0)

Identifier: 4.2.7.8
Parent bin: Amino acid metabolism > degradation > branched-chain amino acid
Child terms with annotated genes: Amino acid metabolism > degradation > branched-chain amino acid > acyl-CoA dehydrogenase oxidation > ETF electron transfer flavoprotein heterodimer (2); Amino acid metabolism > degradation > branched-chain amino acid > acyl-CoA dehydrogenase oxidation > electron transfer flavoprotein-ubiquinone oxidoreductase (ETF-QO) (2)

Amino acid metabolism > degradation > branched-chain amino acid > acyl-CoA dehydrogenase oxidation > ETF electron transfer flavoprotein heterodimer (2):
LOC104448341 LOC104456110

Amino acid metabolism > degradation > branched-chain amino acid > acyl-CoA dehydrogenase oxidation > electron transfer flavoprotein-ubiquinone oxidoreductase (ETF-QO) (2):
- Eucgr.L02537
- LOC104456232 (electron transfer flavoprotein-ubiquinone oxidoreductase, mitochondrial)
